7-cyano-7-deazaguanine biosynthesis in Flexistipes sinusarabici DSM 4947

Class: Purine metabolism. Proteins placed by automatic annotation (unreviewed entries).

Member: 6-carboxytetrahydropterin synthase (EC 4.1.2.50). Genes: Flexsi_1210 (F8E702)
  7,8-dihydroneopterin 3'-triphosphate + H2O = 6-carboxy-5,6,7,8-tetrahydropterin + triphosphate + acetaldehyde + 2 H(+) [RHEA:27966]
Member: 7-carboxy-7-deazaguanine synthase (EC 4.3.99.3). Genes: queE (Flexsi_1211, F8E703)
  6-carboxy-5,6,7,8-tetrahydropterin + H(+) = 7-carboxy-7-carbaguanine + NH4(+) [RHEA:27974]
Member: 7-cyano-7-deazaguanine synthase (EC 6.3.4.20). Genes: queC (Flexsi_1084, F8E633)
  7-carboxy-7-carbaguanine + NH4(+) + 2 ATP = 7-cyano-7-carbaguanine + 2 AMP + 2 diphosphate + 2 H(+) [RHEA:27982]
